Organism: Marinobacter adhaerens HP15. Proteins placed by automatic annotation (unreviewed entries).

Sub-pathway: L-glutamate from L-proline
Step 2 of 2: L-glutamate gamma-semialdehyde dehydrogenase (EC 1.2.1.88); proline dehydrogenase (EC 1.5.5.2). Genes: HP15_2688 (E4PKH6)
  L-glutamate 5-semialdehyde + NAD(+) + H2O = L-glutamate + NADH + 2 H(+) [RHEA:30235]
  L-proline + a quinone = (S)-1-pyrroline-5-carboxylate + a quinol + H(+) [RHEA:23784]

Pathway: L-proline degradation into L-glutamate (amino-acid degradation) in Marinobacter adhaerens HP15.
